Pathway: Biosynthesis of siderophore group nonribosomal peptides - Arthrobacter jinronghuae
KEGG pathway ajr01053
Organism: Arthrobacter jinronghuae (Prokaryotes > Bacteria > Actinomycetota > Arthrobacter)
Projected from a reference pathway through KEGG orthologs, so not all of it need apply to this organism.
Only part of this genome's gene assignments is listed here.
Class: Metabolism > Metabolism of terpenoids and polyketides

[Reactions]
* Chorismate <=> Isochorismate (R01717, EC 5.4.4.2). Catalysed by menaquinone-specific isochorismate synthase: N2K98_13960.
* Isochorismate => Salicylate. Isochorismate <=> Salicylate + Pyruvate (R06602, EC 4.2.99.21). Catalysed by isochorismate pyruvate lyase: N2K98_10130.
